L-cysteine biosynthesis in Formosa sediminum

Class: Amino-acid biosynthesis. Proteins placed by automatic annotation (unreviewed entries).

Sub-pathway: L-cysteine from L-serine
Step 2 of 2: cysteine synthase (EC 2.5.1.47). Genes: cysM (FNB79_02205, A0A516GMX9)
  O-acetyl-L-serine + hydrogen sulfide = L-cysteine + acetate [RHEA:14829]
